Isopentenyl diphosphate biosynthesis via mevalonate pathway in Rhizophagus irregularis DAOM 181602=DAOM 197198

Class: Isoprenoid biosynthesis. Proteins placed by automatic annotation (unreviewed entries).

Sub-pathway: isopentenyl diphosphate from (R)-mevalonate
Step 1 of 3: mevalonate kinase (EC 2.7.1.36). Genes: GLOIN_2v1767809 (U9UHH2)
  (R)-mevalonate + ATP = (R)-5-phosphomevalonate + ADP + H(+) [RHEA:17065]
Step 2 of 3: phosphomevalonate kinase (EC 2.7.4.2). Genes: GLOIN_2v1559275 (A0A2H5RNB9)
  (R)-5-phosphomevalonate + ATP = (R)-5-diphosphomevalonate + ADP [RHEA:16341]
Step 3 of 3: diphosphomevalonate decarboxylase (EC 4.1.1.33). Genes: GLOIN_2v1565255 (U9T3K6)
  (R)-5-diphosphomevalonate + ATP = isopentenyl diphosphate + ADP + CO2 + phosphate [RHEA:23732]
